Organism: Elaeis guineensis
Source: MapMan bin assignment (PLAZA 5.0)

Genes assigned to this bin (2):
- p5.00_sc00004_p0196
- p5.00_sc00027_p0005

MapMan bin: External stimuli response > symbiont > arbuscule branching > transcription factor (RAD1)
Identifier: 26.10.2.3
Parent bin: External stimuli response > symbiont > arbuscule branching
